EMBL GEMs Marinomonas ushuaiensis DSM 15871: Purine and Pyrimidine Biosynthesis
Organism: Marinomonas ushuaiensis DSM 15871
23 reactions and 24 genes.
The model file names no subsystems; reactions are grouped by the subsystem or pathway that their identifiers have in BiGG, VMH, KEGG or MetaCyc, so a group may be only a fragment of its pathway.

reaction | equation | compartment | EC | gene rule | PMID
ADSS: Adenylosuccinate synthase | L-Aspartate + GTP + IMP → N6-(1,2-Dicarboxyethyl)-AMP + GDP + 2 H+ + Phosphate | cytosol | 6.3.4.4 | WP_036162587.1 | -
ADSL1r: Adenylsuccinate lyase | N6-(1,2-Dicarboxyethyl)-AMP ⇌ AMP + Fumarate | cytosol | 4.3.2.2 | WP_036160991.1 | -
ADSL2r: Adenylosuccinate lyase | (S)-2-[5-Amino-1-(5-phospho-D-ribosyl)imidazole-4-carboxamido]succinate ⇌ 5-Amino-1-(5-Phospho-D-ribosyl)imidazole-4-carboxamide + Fumarate | cytosol | 4.3.2.2 | WP_036160991.1 | -
AICART: Phosphoribosylaminoimidazolecarboxamide formyltransferase | 10-Formyltetrahydrofolate + 5-Amino-1-(5-Phospho-D-ribosyl)imidazole-4-carboxamide ⇌ 5-Formamido-1-(5-phospho-D-ribosyl)imidazole-4-carboxamide + 5,6,7,8-Tetrahydrofolate | cytosol | 2.1.2.3 | WP_036160953.1 | -
IMPC: IMP cyclohydrolase | H2O + IMP ⇌ 5-Formamido-1-(5-phospho-D-ribosyl)imidazole-4-carboxamide | cytosol | 3.5.4.10 | WP_036160953.1 | -
GARFT: Phosphoribosylglycinamide formyltransferase | 10-Formyltetrahydrofolate + N1-(5-Phospho-D-ribosyl)glycinamide ⇌ N2-Formyl-N1-(5-phospho-D-ribosyl)glycinamide + H+ + 5,6,7,8-Tetrahydrofolate | cytosol | 2.1.2.2 | WP_036163229.1 | -
PRFGS: Phosphoribosylformylglycinamidine synthase | ATP + N2-Formyl-N1-(5-phospho-D-ribosyl)glycinamide + L-Glutamine + H2O → ADP + 2-(Formamido)-N1-(5-phospho-D-ribosyl)acetamidine + L-Glutamate + H+ + Phosphate | cytosol | 6.3.5.3 | WP_036163910.1 | -
PRAIS: Phosphoribosylaminoimidazole synthase | ATP + 2-(Formamido)-N1-(5-phospho-D-ribosyl)acetamidine → ADP + 5-amino-1-(5-phospho-D-ribosyl)imidazole + 2 H+ + Phosphate | cytosol | 6.3.3.1 | WP_036163228.1 | -
AIRC2: Phosphoribosylaminoimidazole carboxylase | 5-amino-1-(5-phospho-D-ribosyl)imidazole + ATP + Bicarbonate → 5-phosphoribosyl-5-carboxyaminoimidazole + ADP + H+ + Phosphate | cytosol | 6.3.4.18 | WP_036161490.1 | -
AIRC3: Phosphoribosylaminoimidazole carboxylase (mutase rxn) | 5-amino-1-(5-phospho-D-ribosyl)imidazole-4-carboxylate ⇌ 5-phosphoribosyl-5-carboxyaminoimidazole | cytosol | 5.4.99.18 | WP_036161494.1 | -
ASPCT: Aspartate carbamoyltransferase | L-Aspartate + Carbamoyl phosphate → N-Carbamoyl-L-aspartate + H+ + Phosphate | cytosol | 2.1.3.2 | WP_036158455.1 | -
DHORTS: Dihydroorotase | (S)-Dihydroorotate + H2O ⇌ N-Carbamoyl-L-aspartate + H+ | cytosol | 3.5.2.3 | WP_036158458.1 or WP_036159363.1 | -
CTPS2: CTP synthase (glutamine) | ATP + L-Glutamine + H2O + UTP → ADP + CTP + L-Glutamate + 2 H+ + Phosphate | cytosol | 6.3.4.2 | WP_036161855.1 | -
DHORDi: Dihydoorotic acid dehydrogenase  irreversible | (S)-Dihydroorotate + O2 → Hydrogen peroxide + Orotate | cytosol | 1.3.99.11 | WP_036163516.1 | -
ORPT: Orotate phosphoribosyltransferase | Orotidine 5'-phosphate + Diphosphate ⇌ Orotate + 5-Phospho-alpha-D-ribose 1-diphosphate | cytosol | 2.4.2.10 | WP_036159143.1 | -
GLUPRT: Glutamine phosphoribosyldiphosphate amidotransferase | L-Glutamine + H2O + 5-Phospho-alpha-D-ribose 1-diphosphate → L-Glutamate + Diphosphate + 5-Phospho-beta-D-ribosylamine | cytosol | 2.4.2.14 | WP_036159963.1 | -
PRAGSr: Phosphoribosylglycinamide synthase | ATP + Glycine + 5-Phospho-beta-D-ribosylamine ⇌ ADP + N1-(5-Phospho-D-ribosyl)glycinamide + H+ + Phosphate | cytosol | 6.3.4.13 | WP_036160782.1 | -
GART: GAR transformylase-T | ATP + Formate + N1-(5-Phospho-D-ribosyl)glycinamide → ADP + N2-Formyl-N1-(5-phospho-D-ribosyl)glycinamide + H+ + Phosphate | cytosol | 2.1.2.- | WP_036160150.1 | -
IMPD: IMP dehydrogenase | H2O + IMP + Nicotinamide adenine dinucleotide → H+ + Nicotinamide adenine dinucleotide - reduced + Xanthosine 5'-phosphate | cytosol | 1.1.1.205 | WP_036158618.1 or WP_036162268.1 or WP_036163585.1 | -
GMPS: GMP synthase | ATP + Ammonium + Xanthosine 5'-phosphate → AMP + GMP + 2 H+ + Diphosphate | cytosol | 6.3.5.2 | WP_036161406.1 | -
GMPS2: GMP synthase | ATP + L-Glutamine + H2O + Xanthosine 5'-phosphate → AMP + L-Glutamate + GMP + 2 H+ + Diphosphate | cytosol | 6.3.5.2 | WP_036161406.1 or WP_036163583.1 | -
OMPDC: Orotidine-5'-phosphate decarboxylase | H+ + Orotidine 5'-phosphate → CO2 + UMP | cytosol | 4.1.1.23 | WP_036160562.1 | -
PRASCSi: Phosphoribosylaminoimidazolesuccinocarboxamide synthase | 5-amino-1-(5-phospho-D-ribosyl)imidazole-4-carboxylate + L-Aspartate + ATP → (S)-2-[5-Amino-1-(5-phospho-D-ribosyl)imidazole-4-carboxamido]succinate + ADP + H+ + Phosphate | cytosol | 6.3.2.6 | WP_036159279.1 | -